One subsystem of EMBL GEMs Longispora albida DSM 44784, a genome-scale metabolic model of Longispora albida DSM 44784: 6 reactions and 7 genes.
The model file names no subsystems; reactions are grouped by the subsystem or pathway that their identifiers have in BiGG, VMH, KEGG or MetaCyc, so a group may be only a fragment of its pathway.

1. Malic enzyme (NAD), EC 1.1.1.39
   L-Malate + Nicotinamide adenine dinucleotide → CO2 + Nicotinamide adenine dinucleotide - reduced + Pyruvate  (cytosol)
   Genes: WP_083937011.1

2. Malic enzyme (NADP), EC 1.1.1.40
   L-Malate + Nicotinamide adenine dinucleotide phosphate → CO2 + Nicotinamide adenine dinucleotide phosphate - reduced + Pyruvate  (cytosol)
   Genes: WP_083937011.1 or WP_083937244.1

3. Inorganic diphosphatase, EC 3.6.1.1
   H2O + Diphosphate → H+ + 2 Phosphate  (cytosol)
   Genes: WP_018353192.1 or WP_026212392.1 or WP_051110651.1

4. Inorganic triphosphatase, EC 3.6.1.25
   H2O + Inorganic triphosphate → H+ + Phosphate + Diphosphate  (cytosol)
   Genes: WP_018353192.1 or WP_026212392.1

5. Phosphoenolpyruvate carboxylase, EC 4.1.1.31
   CO2 + H2O + Phosphoenolpyruvate → H+ + Oxaloacetate + Phosphate  (cytosol)
   Genes: WP_018351698.1

6. Phosphoenolpyruvate carboxykinase, EC 4.1.1.49
   ATP + Oxaloacetate → ADP + CO2 + Phosphoenolpyruvate  (cytosol)
   Genes: WP_018351609.1

Genes: WP_083937011.1, WP_083937244.1, WP_018353192.1, WP_026212392.1, WP_051110651.1, WP_018351698.1, WP_018351609.1

Subsystem: Anaplerotic Reactions